Lipoprotein biosynthesis (N-acyl transfer) in Psychrobacter sanguinis

Class: Protein modification. Proteins placed by automatic annotation (unreviewed entries).

Member: apolipoprotein N-acyltransferase (EC 2.3.1.269). Genes: lnt (GB996_07065, A0A844M1D2)
  N-terminal S-1,2-diacyl-sn-glyceryl-L-cysteinyl-[lipoprotein] + a glycerophospholipid = N-acyl-S-1,2-diacyl-sn-glyceryl-L-cysteinyl-[lipoprotein] + a 2-acyl-sn-glycero-3-phospholipid + H(+) [RHEA:48228]
